Pathway: Viral life cycle - HIV-1 - Trachymyrmex cornetzi
KEGG pathway tcz03250
Organism: Trachymyrmex cornetzi (Eukaryotes > Animals > Insects > Hymenoptera)
Derived from the reference map by orthology, which does not show that the pathway is active here.
Only part of this genome's gene assignments is listed here.
Class: Genetic Information Processing > Information processing in viruses

Interactions and regulation (reference wiring, genes placed by orthology):
- Hrs binds TSG101.
- Tnpo-SR binds Cpsf6.
- Cpsf6 binds Tnpo-SR.
- Cdk9 phosphorylates Nelf-A/NELF-B and spt4.

Genes:
- 108761537: furin [K01349; EC 3.4.21.75]
- Cdk9 (108764053): cyclin-dependent kinase 9 [K02211; EC 2.7.11.22, 2.7.11.23]
- 108770101: E1A/CREB-binding protein [K04498; EC 2.3.1.48]
- 108764879: peptidyl-prolyl cis-trans isomerase NIMA-interacting 1 [K09578; EC 5.2.1.8]
- Snr1 (108759723): SWI/SNF-related matrix-associated actin-dependent regulator of chromatin subfamily B member 1 [K11648]
- 108757351: E3 SUMO-protein ligase RanBP2 [K12172; EC 2.3.2.-]
- Hrs (108766605): hepatocyte growth factor-regulated tyrosine kinase substrate [K12182]
- TSG101 (108757760): ESCRT-I complex subunit TSG101 [K12183]
- Vps20 (108762423): charged multivesicular body protein 6 [K12195]
- ALiX (108763262): programmed cell death 6-interacting protein [K12200]
- emb (108758857): exportin-1 [K14290]
- 108759802: nuclear pore complex protein Nup153 [K14296]
- Cpsf6 (108758608): cleavage and polyadenylation specificity factor subunit 6/7 [K14398]
- spt4 (108767410): transcription elongation factor SPT4 [K15171]
- Nelf-A (108767020): negative elongation factor A [K15179]
- NELF-B (108764763): negative elongation factor B [K15180]
- ear (108765680): YEATS domain-containing protein 1/3 [K15187]
- 108767432: cyclin T [K15188]
- Tnpo-SR (108757485): transportin-3 [K15436]
- BicD (108767524): protein bicaudal D [K18739]
